IMP biosynthesis via de novo pathway in Cedecea lapagei

Class: Purine metabolism. Proteins placed by automatic annotation (unreviewed entries).

Sub-pathway: IMP from 5-formamido-1-(5-phospho-D-ribosyl)imidazole-4-carboxamide
Step 1 of 1: IMP cyclohydrolase (EC 3.5.4.10); phosphoribosylaminoimidazolecarboxamide formyltransferase (EC 2.1.2.3). Genes: purH (NCTC11466_04335, A0A447V7X7)
  IMP + H2O = 5-formamido-1-(5-phospho-D-ribosyl)imidazole-4-carboxamide [RHEA:18445]
  (6R)-10-formyltetrahydrofolate + 5-amino-1-(5-phospho-beta-D-ribosyl)imidazole-4-carboxamide = 5-formamido-1-(5-phospho-D-ribosyl)imidazole-4-carboxamide + (6S)-5,6,7,8-tetrahydrofolate [RHEA:22192]

Sub-pathway: N(1)-(5-phospho-D-ribosyl)glycinamide from 5-phospho-alpha-D-ribose 1-diphosphate
Step 1 of 2: amidophosphoribosyltransferase (EC 2.4.2.14). Genes: purF (NCTC11466_01273, A0A3S5DPK6)
  5-phospho-beta-D-ribosylamine + L-glutamate + diphosphate = 5-phospho-alpha-D-ribose 1-diphosphate + L-glutamine + H2O [RHEA:14905]
Step 2 of 2: phosphoribosylamine--glycine ligase (EC 6.3.4.13). Genes: purD (NCTC11466_04336, A0A3S4IRI8)
  5-phospho-beta-D-ribosylamine + glycine + ATP = N(1)-(5-phospho-beta-D-ribosyl)glycinamide + ADP + phosphate + H(+) [RHEA:17453]

Sub-pathway: N(2)-formyl-N(1)-(5-phospho-D-ribosyl)glycinamide from N(1)-(5-phospho-D-ribosyl)glycinamide (10-formyl THF route)
Step 1 of 1: phosphoribosylglycinamide formyltransferase 1 (EC 2.1.2.2). Genes: purN (NCTC11466_01022, A0A447UYT4)
  N(1)-(5-phospho-beta-D-ribosyl)glycinamide + (6R)-10-formyltetrahydrofolate = N(2)-formyl-N(1)-(5-phospho-beta-D-ribosyl)glycinamide + (6S)-5,6,7,8-tetrahydrofolate + H(+) [RHEA:15053]

Sub-pathway: N(2)-formyl-N(1)-(5-phospho-D-ribosyl)glycinamide from N(1)-(5-phospho-D-ribosyl)glycinamide (formate route)
Step 1 of 1: phosphoribosylglycinamide formyltransferase 2 (EC 6.3.1.21). Genes: purT (NCTC11466_01778, A0A447V0Z4)
  N(1)-(5-phospho-beta-D-ribosyl)glycinamide + formate + ATP = N(2)-formyl-N(1)-(5-phospho-beta-D-ribosyl)glycinamide + ADP + phosphate + H(+) [RHEA:24829]

Sub-pathway: 5-amino-1-(5-phospho-D-ribosyl)imidazole from N(2)-formyl-N(1)-(5-phospho-D-ribosyl)glycinamide
Step 1 of 2: phosphoribosylformylglycinamidine synthase (EC 6.3.5.3). Genes: purL (NCTC11466_00941, A0A3S4JXC7)
  N(2)-formyl-N(1)-(5-phospho-beta-D-ribosyl)glycinamide + L-glutamine + ATP + H2O = 2-formamido-N(1)-(5-O-phospho-beta-D-ribosyl)acetamidine + L-glutamate + ADP + phosphate + H(+) [RHEA:17129]
Step 2 of 2: phosphoribosylformylglycinamidine cyclo-ligase (EC 6.3.3.1). Genes: purM (NCTC11466_01023, A0A447UYT0)
  2-formamido-N(1)-(5-O-phospho-beta-D-ribosyl)acetamidine + ATP = 5-amino-1-(5-phospho-beta-D-ribosyl)imidazole + ADP + phosphate + H(+) [RHEA:23032]

Sub-pathway: 5-amino-1-(5-phospho-D-ribosyl)imidazole-4-carboxylate from 5-amino-1-(5-phospho-D-ribosyl)imidazole (N5-CAIR route)
Step 1 of 2: 5-(carboxyamino)imidazole ribonucleotide synthase (EC 6.3.4.18). Genes: purK (NCTC11466_01125, A0A3S4KSJ5)
  5-amino-1-(5-phospho-beta-D-ribosyl)imidazole + hydrogencarbonate + ATP = 5-carboxyamino-1-(5-phospho-D-ribosyl)imidazole + ADP + phosphate + 2 H(+) [RHEA:19317]
Step 2 of 2: 5-(carboxyamino)imidazole ribonucleotide mutase (EC 5.4.99.18). Genes: purE (NCTC11466_01126, A0A447UZ70)
  5-carboxyamino-1-(5-phospho-D-ribosyl)imidazole + H(+) = 5-amino-1-(5-phospho-D-ribosyl)imidazole-4-carboxylate [RHEA:13193]

Sub-pathway: 5-amino-1-(5-phospho-D-ribosyl)imidazole-4-carboxamide from 5-amino-1-(5-phospho-D-ribosyl)imidazole-4-carboxylate
Step 1 of 2: phosphoribosylaminoimidazolesuccinocarboxamide synthase (EC 6.3.2.6). Genes: purC (NCTC11466_01140, A0A447UZ85)
  5-amino-1-(5-phospho-D-ribosyl)imidazole-4-carboxylate + L-aspartate + ATP = (2S)-2-[5-amino-1-(5-phospho-beta-D-ribosyl)imidazole-4-carboxamido]succinate + ADP + phosphate + 2 H(+) [RHEA:22628]
Step 2 of 2: adenylosuccinate lyase (EC 4.3.2.2). Genes: purB (NCTC11466_02753, A0A3S4INY1)
  N(6)-(1,2-dicarboxyethyl)-AMP = fumarate + AMP [RHEA:16853]
  (2S)-2-[5-amino-1-(5-phospho-beta-D-ribosyl)imidazole-4-carboxamido]succinate = 5-amino-1-(5-phospho-beta-D-ribosyl)imidazole-4-carboxamide + fumarate [RHEA:23920]

Sub-pathway: formate from 10-formyl-5,6,7,8-tetrahydrofolate
Step 1 of 1: formyltetrahydrofolate deformylase (EC 3.5.1.10). Genes: purU (NCTC11466_01959, A0A447V1E0)
  (6R)-10-formyltetrahydrofolate + H2O = (6S)-5,6,7,8-tetrahydrofolate + formate + H(+) [RHEA:19833]
